Pathway: Cysteine and methionine metabolism - Mariniflexile litorale
KEGG pathway mlil00270
Organism: Mariniflexile litorale (Prokaryotes > Bacteria > Bacteroidota > Mariniflexile)
The steps and any description are KEGG's general ones. This genome's genes are matched to them by orthology.
Only part of this genome's gene assignments is listed here.
Class: Metabolism > Amino acid metabolism

Methionine degradation (module M00035, complete in this genome):
Step 1: L-Methionine => S-Adenosyl-L-methionine. Orthophosphate + Diphosphate + S-Adenosyl-L-methionine <=> ATP + L-Methionine + H2O (R00177, EC 2.5.1.6). Catalysed by S-adenosylmethionine synthetase: metK (QLS71_004705).
Step 2: S-Adenosyl-L-methionine => S-Adenosyl-L-homocysteine. S-Adenosyl-L-methionine + DNA cytosine <=> S-Adenosyl-L-homocysteine + 5-Methylcytosine in DNA (R04858, EC 2.1.1.37). Catalysed by DNA (cytosine-5)-methyltransferase 1: QLS71_016465.
Step 3: S-Adenosyl-L-homocysteine => L-Homocysteine. S-Adenosyl-L-homocysteine + H2O <=> Adenosine + L-Homocysteine (R00192, EC 3.13.2.1). Catalysed by adenosylhomocysteinase: ahcY (QLS71_005525).
Step 4: L-Serine + L-Homocysteine => L-Cystathionine. L-Serine + L-Homocysteine <=> L-Cystathionine + H2O (R01290, EC 4.2.1.22). Catalysed by cystathionine beta-synthase: QLS71_017905.

Methionine biosynthesis, aspartate => homoserine => methionine (module M00017, partly present):
Step 1: L-Aspartate => 4-Phospho-L-aspartate. ATP + L-Aspartate <=> ADP + 4-Phospho-L-aspartate (R00480, EC 2.7.2.4). Catalysed by aspartate kinase: QLS71_005670, QLS71_008120; bifunctional aspartokinase / homoserine dehydrogenase 1: thrA (QLS71_004570), thrA (QLS71_013800).
Step 2: 4-Phospho-L-aspartate => L-Aspartate 4-semialdehyde. L-Aspartate 4-semialdehyde + Orthophosphate + NADP+ <=> 4-Phospho-L-aspartate + NADPH + H+ (R02291, EC 1.2.1.11). Catalysed by aspartate-semialdehyde dehydrogenase: QLS71_007280.
Step 3: L-Aspartate 4-semialdehyde <=> L-Homoserine. L-Homoserine + NAD+ <=> L-Aspartate 4-semialdehyde + NADH + H+ (R01773, EC 1.1.1.3). Catalysed by bifunctional aspartokinase / homoserine dehydrogenase 1: thrA. Alternatively: L-Homoserine + NADP+ <=> L-Aspartate 4-semialdehyde + NADPH + H+ (R01775, EC 1.1.1.3). Catalysed by bifunctional aspartokinase / homoserine dehydrogenase 1: thrA.
Step 4: L-Homoserine <=> O-Succinyl-L-homoserine. Reaction R01777.
Step 5: O-Succinyl-L-homoserine => L-Cystathionine. Reaction R03260.
Step 6: From the product of step 3: L-Homoserine => O-Phospho-L-homoserine. ATP + L-Homoserine <=> ADP + O-Phospho-L-homoserine (R01771, EC 2.7.1.39). Catalysed by homoserine kinase: QLS71_013795.
Step 7: O-Phospho-L-homoserine => L-Cystathionine. Reaction R13363.
Step 8: L-Cystathionine => L-Homocysteine. Reaction R01286.
Step 9: L-Homocysteine => L-Methionine. 5-Methyltetrahydrofolate + L-Homocysteine <=> Tetrahydrofolate + L-Methionine (R00946, EC 2.1.1.13). Catalysed by 5-methyltetrahydrofolate--homocysteine methyltransferase: metH (QLS71_004500), QLS71_004505. Alternatively: 5-Methyltetrahydropteroyltri-L-glutamate + L-Homocysteine <=> Tetrahydropteroyltri-L-glutamate + L-Methionine (R04405, EC 2.1.1.14). Catalysed by 5-methyltetrahydropteroyltriglutamate--homocysteine methyltransferase: metE (QLS71_017700).

Further reactions:
* L-Serine <=> O-Acetyl-L-serine. L-Serine + Acetyl-CoA <=> O-Acetyl-L-serine + CoA (R00586, EC 2.3.1.30). Catalysed by serine O-acetyltransferase: epsC (QLS71_004515).
* L-Methionine => Methanethiol. L-Methionine + H2O <=> Methanethiol + Ammonia + 2-Oxobutanoate (R00654, EC 4.4.1.11). Catalysed by methionine-gamma-lyase: QLS71_017140.
* Methanethiol => L-Methionine. O-Acetyl-L-homoserine + Methanethiol <=> L-Methionine + Acetate (R00651, EC 2.5.1.49). Catalysed by O-acetylhomoserine (thiol)-lyase: QLS71_004575.
* O-Acetyl-L-homoserine => L-Homocysteine. O-Acetyl-L-homoserine + Hydrogen sulfide <=> L-Homocysteine + Acetate (R01287, EC 2.5.1.49). Catalysed by O-acetylhomoserine (thiol)-lyase: QLS71_004575.
* O-Acetyl-L-homoserine => L-Homocysteine. O-Acetyl-L-homoserine + Thiosulfate + Thioredoxin + H+ <=> L-Homocysteine + Sulfite + Thioredoxin disulfide + Acetate (R02026). Catalysed by O-acetylhomoserine (thiol)-lyase: QLS71_004575.
* 2-Oxobutanoate <=> (S)-2-Aminobutanoate. (S)-2-Aminobutanoate + 2-Oxoglutarate <=> 2-Oxobutanoate + L-Glutamate (R10991, EC 2.6.1.42). Catalysed by branched-chain amino acid aminotransferase: QLS71_011305, QLS71_018760.
* O-Succinyl-L-homoserine => L-Homocysteine. O-Succinyl-L-homoserine + Hydrogen sulfide <=> L-Homocysteine + Succinate (R01288, EC 2.5.1.-). Catalysed by O-succinylhomoserine sulfhydrylase: QLS71_004565.
* 3-Sulfino-L-alanine => 3-Sulfinylpyruvate. 3-Sulfino-L-alanine + 2-Oxoglutarate <=> 3-Sulfinylpyruvate + L-Glutamate (R02619, EC 2.6.1.1). Catalysed by aspartate aminotransferase: QLS71_003620, QLS71_003975.
* Mercaptopyruvate => Pyruvate. Mercaptopyruvate + Thioredoxin <=> Hydrogen sulfide + Pyruvate + Thioredoxin disulfide (R03105, EC 2.8.1.2). Catalysed by thiosulfate/3-mercaptopyruvate sulfurtransferase: QLS71_014685.
* L-Cysteine <=> Mercaptopyruvate. L-Cysteine + 2-Oxoglutarate <=> Mercaptopyruvate + Glutamate (R00896, EC 2.6.1.1). Catalysed by aspartate aminotransferase: QLS71_003620, QLS71_003975.
* L-Cysteate <=> 3-Sulfopyruvate. L-Cysteate + 2-Oxoglutarate <=> 3-Sulfopyruvate + L-Glutamate (R02433, EC 2.6.1.1). Catalysed by aspartate aminotransferase: QLS71_003620, QLS71_003975.
* L-Serine => Dehydroalanine. L-Serine <=> Dehydroalanine + H2O (R00590, EC 4.3.1.17). Catalysed by L-serine dehydratase: QLS71_017095.
* O-Phospho-L-serine <=> 3-Phosphonooxypyruvate. O-Phospho-L-serine + 2-Oxoglutarate <=> 3-Phosphonooxypyruvate + L-Glutamate (R04173, EC 2.6.1.52). Catalysed by phosphoserine aminotransferase: serC (QLS71_013385).
* 3-Phosphonooxypyruvate <=> 3-Phospho-D-glycerate. 3-Phospho-D-glycerate + NAD+ <=> 3-Phosphonooxypyruvate + NADH + H+ (R01513, EC 1.1.1.95). Catalysed by D-3-phosphoglycerate dehydrogenase / 2-oxoglutarate reductase: QLS71_008080, QLS71_013380.
* O-Acetyl-L-serine => S-Sulfo-L-cysteine. O-Acetyl-L-serine + Thiosulfate <=> S-Sulfo-L-cysteine + Acetate (R03132, EC 2.5.1.144). Catalysed by S-sulfo-L-cysteine synthase (O-acetyl-L-serine-dependent): cysM (QLS71_004510).
* L-Methionine S-oxide => L-Methionine. L-Methionine + Thioredoxin disulfide + H2O <=> L-Methionine S-oxide + Thioredoxin (R02025, EC 1.8.4.14). Catalysed by L-methionine (R)-S-oxide reductase: QLS71_004245.
* (2R)-3-Sulfolactate <=> 3-Sulfopyruvate. (2R)-3-Sulfolactate + NAD+ <=> 3-Sulfopyruvate + NADH + H+ (R07136, EC 1.1.1.37). Catalysed by malate dehydrogenase: mdh (QLS71_003345).

Modules complete in this genome:
* Methionine degradation (M00035)
